UDP-alpha-D-glucuronate biosynthesis in Ornithinimicrobium ciconiae

Class: Nucleotide-sugar biosynthesis. Proteins placed by automatic annotation (unreviewed entries).

Sub-pathway: UDP-alpha-D-glucuronate from UDP-alpha-D-glucose
Step 1 of 1: UDP-glucose 6-dehydrogenase (EC 1.1.1.22). Genes: FNH13_00200 (A0A516G5Y0), FNH13_01150 (A0A516G6V7)
  UDP-alpha-D-glucose + 2 NAD(+) + H2O = UDP-alpha-D-glucuronate + 2 NADH + 3 H(+) [RHEA:23596]
